Organism: Pipistrellus kuhlii. Proteins placed by automatic annotation (unreviewed entries).

Sub-pathway: S-adenosyl-L-methionine from L-methionine
Step 1 of 1: methionine adenosyltransferase (EC 2.5.1.6). Genes: mPipKuh1_011275 (A0A7J7VC16), mPipKuh1_011276 (A0A7J7VUZ3)
  L-methionine + ATP + H2O = S-adenosyl-L-methionine + phosphate + diphosphate [RHEA:21080]

Not placed at a step:
Other members. Genes: mPipKuh1_011277 (A0A7J7XB78)

Pathway: S-adenosyl-L-methionine biosynthesis (amino-acid biosynthesis) in Pipistrellus kuhlii.
